One subsystem of EMBL GEMs Rickettsia asembonensis NMRCii, a genome-scale metabolic model of Rickettsia asembonensis NMRCii: 6 reactions and 1 gene.
The model file names no subsystems; reactions are grouped by the subsystem or pathway that their identifiers have in BiGG, VMH, KEGG or MetaCyc, so a group may be only a fragment of its pathway.

- H2O + NAD+ + L-Valine <=> 3-Methyl-2-oxobutanoate + H+ + NADH + Ammonium in the cytosol. Valine dehydrogenase (EC 1.4.1.23, 1.4.1.9), no gene assigned.
- 2-Oxoglutarate + L-Valine <=> 3-Methyl-2-oxobutanoate + L-Glutamate in the cytosol. Valine transaminase (EC 2.6.1.6), encoded by WP_041077721.1.
- 2-Oxoglutarate + L-Isoleucine <=> (S)-3-Methyl-2-oxopentanoate + L-Glutamate in the cytosol. Isoleucine transaminase (EC 2.6.1.42), encoded by WP_041077721.1.
- 2-Oxoglutarate + L-Leucine <=> 4-Methyl-2-oxopentanoate + L-Glutamate in the cytosol. Leucine transaminase (EC 2.6.1.67), no gene assigned.
- 4-Methyl-2-oxopentanoate + L-Glutamate => 2-Oxoglutarate + L-Leucine in the cytosol. Leucine transaminase (irreversible) (EC 2.6.1.67), encoded by WP_041077721.1.
- H2O + L-Leucine + NAD+ <=> 4-Methyl-2-oxopentanoate + H+ + NADH + Ammonium in the cytosol. L leucine dehydrogenase (EC 1.4.1.9), no gene assigned.

Subsystem: Valine, leucine, and isoleucine metabolism